Urea cycle in Nitrosomonas nitrosa

Class: Nitrogen metabolism. Proteins placed by automatic annotation (unreviewed entries).

Sub-pathway: L-ornithine and urea from L-arginine
Step 1 of 1: arginase (EC 3.5.3.1). Genes: SAMN05421880_1313 (A0A1I4TD20)
  L-arginine + H2O = urea + L-ornithine [RHEA:20569]
